Organism: Solanum tuberosum
Source: MapMan bin assignment (Mercator4 v7, UniTato)

Genes assigned to this bin (4):
Soltu.DM.04G000940, Soltu.DM.11G022680, Soltu.DM.03G026880, Soltu.DM.05G006150

MapMan bin: Protein homeostasis > ubiquitin-proteasome system > ubiquitin-fold protein conjugation > CULLIN-based E3 ubiquitin ligase activities > CUL1-based/SCF E3 ubiquitin ligase complexes > F-BOX regulatory substrate adaptor activities > substrate adaptor *(ARKP1)
Identifier: 19.2.2.12.3.3.36
Parent bin: Protein homeostasis > ubiquitin-proteasome system > ubiquitin-fold protein conjugation > CULLIN-based E3 ubiquitin ligase activities > CUL1-based/SCF E3 ubiquitin ligase complexes > F-BOX regulatory substrate adaptor activities
